One subsystem of Path2Models BMID000000141967, a genome-scale metabolic model of Aedes aegypti: 19 reactions and 14 genes.
The model assigns no subsystems; reactions are grouped by the KEGG pathway of their KEGG reaction, so a group may be only a fragment of its pathway. Arrows are two-way because the pipeline did not curate directions.

1. L-tyrosine:2-oxoglutarate aminotransferase, EC 2.6.1.1, 2.6.1.5, 2.6.1.57, 2.6.1.9
   2-oxoglutarate + L-tyrosine zwitterion <-> 3-(4-hydroxyphenyl)pyruvate + L-glutamate  (intracellular)
   Genes: AaeL_AAEL008963 or AaeL_AAEL002399 or AaeL_AAEL012579

2. 4-Hydroxyphenylpyruvate:oxygen oxidoreductase (hydroxylating,decarboxylating), EC 1.13.11.27
   CO(2) + homogentisate <-> 3-(4-hydroxyphenyl)pyruvate + dioxygen  (intracellular)
   Genes: AaeL_AAEL010442 or AaeL_AAEL014600

3. L-Tyrosine:oxygen oxidoreductase (deaminating), EC 1.4.3.2
   H(+) + H2O + dioxygen + L-tyrosine zwitterion <-> H(+) + NH4(+) + 3-(4-hydroxyphenyl)pyruvate + hydrogen peroxide  (intracellular)
   Genes: AaeL_AAEL002399 or AaeL_AAEL008963 or AaeL_AAEL012579

4. L-tyrosine:pyruvate aminotransferase, EC 2.6.1.58
   pyruvate + L-tyrosine zwitterion <-> 3-(4-hydroxyphenyl)pyruvate + L-alanine zwitterion  (intracellular)
   Genes: AaeL_AAEL002399 or AaeL_AAEL008963 or AaeL_AAEL012579

5. L-Normetanephrine:oxygen oxidoreductase (deaminating) (copper-containing), EC 1.4.3.4
   H2O + dioxygen + L-Normetanephrine <-> NH4(+) + 3-methoxy-4-hydroxyphenylglycolaldehyde + hydrogen peroxide  (intracellular)
   Genes: AaeL_AAEL000542

6. L-Metanephrine:oxygen oxidoreductase (deaminating) (flavin-containing), EC 1.4.3.4
   H(+) + H2O + dioxygen + Metanephrine <-> H(+) + 3-methoxy-4-hydroxyphenylglycolaldehyde + hydrogen peroxide + methylammonium  (intracellular)
   Genes: AaeL_AAEL000542

7. 4-[(1R)-1-Hydroxy-2-(methylamino)ethyl]-1,2-benzenediol:oxygen oxidoreductase(deaminating)(flavin-containing), EC 1.4.3.4
   H2O + R-adrenaline + dioxygen <-> 3,4-dihydroxymandelaldehyde + hydrogen peroxide + methylammonium  (intracellular)
   Genes: AaeL_AAEL000542

8. 4-[(1R)-2-Amino-1-hydroxyethyl]-1,2-benzenediol:oxygen oxidoreductase(deaminating)(flavin-containing), EC 1.4.3.4
   H(+) + H2O + dioxygen + noradrenaline <-> H(+) + NH4(+) + 3,4-dihydroxymandelaldehyde + hydrogen peroxide  (intracellular)
   Genes: AaeL_AAEL000542

9. 3,4-dihydroxyphenylethyleneglycol:NAD+ oxidoreductase, EC 1.1.1.1
   3,4-dihydroxyphenylethyleneglycol + NAD(+) <-> H(+) + NADH(2-) + 3,4-dihydroxymandelaldehyde  (intracellular)
   Genes: AaeL_AAEL006458

10. 4-(2-Aminoethyl)-1,2-benzenediol:oxygen oxidoreductase(deaminating)(flavin-containing), EC 1.4.3.21, 1.4.3.4, 1.4.3.6, 1.4.9.2
   H2O + dopamine + dioxygen <-> 3,4-dihydroxyphenylacetaldehyde + NH4(+) + hydrogen peroxide  (intracellular)
   Genes: AaeL_AAEL000542

11. 3-Methoxytyramine:oxygen oxidoreductase (deaminating) (copper-containing), EC 1.4.3.4
   H2O + 3-methoxytyramine + dioxygen <-> NH4(+) + hydrogen peroxide + (4-hydroxy-3-methoxyphenyl)acetaldehyde  (intracellular)
   Genes: AaeL_AAEL000542

12. Tyramine:oxygen oxidoreductase(deaminating)(flavin-containing), EC 1.4.3.21, 1.4.3.22, 1.4.3.4, 1.4.3.6, 1.4.9.2
   H2O + dioxygen + tyramine <-> NH4(+) + hydrogen peroxide + (4-hydroxyphenyl)acetaldehyde  (intracellular)
   Genes: AaeL_AAEL000542

13. 3,4-dihydroxyphenetylamine,ascorbate:oxygen oxidoreductase (beta-hydroxylating), EC 1.14.17.1
   H(+) + H2O + L-dehydroascorbate + noradrenaline <-> ascorbate + dopamine + dioxygen  (intracellular)
   Genes: AaeL_AAEL010856

14. 3,4-Dihydroxy-L-phenylalanine carboxy-lyase, EC 4.1.1.25, 4.1.1.28
   H(+) + L-dopa zwitterion <-> CO(2) + dopamine  (intracellular)
   Genes: AaeL_AAEL003475 or AaeL_AAEL014238

15. L-tyrosine carboxy-lyase (tyramine-forming), EC 4.1.1.25, 4.1.1.28
   H(+) + L-tyrosine zwitterion <-> CO(2) + tyramine  (intracellular)
   Genes: AaeL_AAEL003475 or AaeL_AAEL014238

16. Homogentisate:oxygen 1,2-oxidoreductase (decyclizing), EC 1.13.11.5
   H(+) + 4-maleylacetoacetate <-> homogentisate + dioxygen  (intracellular)
   Genes: AaeL_AAEL013637

17. 4-Maleylacetoacetate cis-trans-isomerase, EC 5.2.1.2
   4-maleylacetoacetate <-> 4-fumarylacetoacetate(2-)  (intracellular)
   Genes: AaeL_AAEL011934

18. 4-fumarylacetoacetate fumarylhydrolase, EC 3.7.1.2
   H2O + 4-fumarylacetoacetate(2-) <-> H(+) + acetoacetate + fumarate(2-)  (intracellular)
   Genes: AaeL_AAEL011973

19. R03943, EC 2.1.1.-
   H(+) + S-adenosyl-L-homocysteine + Hordenine <-> S-adenosyl-L-methionine + N-methyltyraminium  (intracellular)
   Genes: AaeL_AAEL004282

Subsystem: Tyrosine metabolism